Organism: Tepidimonas alkaliphilus. Proteins placed by automatic annotation (unreviewed entries).

Sub-pathway: L-homoserine from L-aspartate
Step 1 of 3: aspartate kinase (EC 2.7.2.4). Genes: lysC (Talka_02128, A0A554W4I4)
  L-aspartate + ATP = 4-phospho-L-aspartate + ADP [RHEA:23776]
Step 2 of 3: aspartate-semialdehyde dehydrogenase (EC 1.2.1.11). Genes: asd (Talka_01979, A0A554W529)
  L-aspartate 4-semialdehyde + phosphate + NADP(+) = 4-phospho-L-aspartate + NADPH + H(+) [RHEA:24284]

Sub-pathway: O-succinyl-L-homoserine from L-homoserine
Step 1 of 1: homoserine O-succinyltransferase (EC 2.3.1.46). Genes: metX (Talka_00554, A0A554WBE1)
  L-homoserine + succinyl-CoA = O-succinyl-L-homoserine + CoA [RHEA:22008]

Sub-pathway: L-homocysteine from O-succinyl-L-homoserine
Step 1 of 1. Genes: metZ (Talka_00113, A0A554WD16)
  O-succinyl-L-homoserine + hydrogen sulfide = L-homocysteine + succinate [RHEA:27826]

Sub-pathway: L-methionine from L-homocysteine (MetE route)
Step 1 of 1: 5-methyltetrahydropteroyltriglutamate--homocysteine S-methyltransferase (EC 2.1.1.14). Genes: metE (Talka_00711, A0A554WBU2)
  5-methyltetrahydropteroyltri-L-glutamate + L-homocysteine = tetrahydropteroyltri-L-glutamate + L-methionine [RHEA:21196]

Sub-pathway: L-methionine from L-homocysteine (MetH route)
Step 1 of 1: methionine synthase (EC 2.1.1.13). Genes: metH_2 (Talka_01844, A0A554W5G0)
  (6S)-5-methyl-5,6,7,8-tetrahydrofolate + L-homocysteine = (6S)-5,6,7,8-tetrahydrofolate + L-methionine [RHEA:11172]

Not placed at a step:
Other members. Genes: hom (Talka_00795, A0A554WA46)

Pathway: L-methionine biosynthesis via de novo pathway (amino-acid biosynthesis) in Tepidimonas alkaliphilus.
